S-adenosyl-L-methionine biosynthesis in Neolewinella agarilytica

Class: Amino-acid biosynthesis. Proteins placed by automatic annotation (unreviewed entries).

Sub-pathway: S-adenosyl-L-methionine from L-methionine
Step 1 of 1: methionine adenosyltransferase (EC 2.5.1.6). Genes: metK (SAMN05444359_11959, A0A1H9K2S2)
  L-methionine + ATP + H2O = S-adenosyl-L-methionine + phosphate + diphosphate [RHEA:21080]
